EMBL GEMs Corynebacterium stationis 622 DSM 20302: Tyrosine metabolism
Organism: Corynebacterium stationis 622 DSM 20302
3 reactions and 2 genes.
The model file names no subsystems; reactions are grouped by the subsystem or pathway that their identifiers have in BiGG, VMH, KEGG or MetaCyc, so a group may be only a fragment of its pathway.

- 5-Carboxymethyl-2-hydroxymuconate => 5-Carboxy-2-oxohept-3-enedioate in the cytosol. 5 carboxymethyl 2 hydroxymuconate delta isomerase (EC 5.3.3.10), no gene assigned.
- 2-Hydroxyhepta-2-4-dienedioate <=> 2-Oxohept-3-ene-1,7-dioate in the cytosol. 2-hydroxyhepta-2,4-diene-1,7-dioate isomerase, encoded by CSTAT_RS08920.
- H2O + 2-Oxohept-3-ene-1,7-dioate => 2,4-Dihydroxyhept-2-enedioate in the cytosol. 2-oxo-hept-3-ene-1,7-dioate hydratase (EC 4.2.1.-), encoded by hpaH.